KBase model GCF_000026205.1: Pyrimidine metabolism
Organism: Candidatus Phytoplasma mali
22 reactions and 13 genes.
The model file names no subsystems; reactions are grouped by the subsystem or pathway that their identifiers have in BiGG, VMH, KEGG or MetaCyc, so a group may be only a fragment of its pathway.

1. ATP:CMP phosphotransferase (rxn00364_c0), EC 2.7.4.14, 2.7.4.25
   ATP + CMP + H+ ⇌ ADP + CDP  (cytosol)
   Genes: ATP_RS00620

2. 2'-Deoxycytidine diphosphate:oxidized-thioredoxin 2'-oxidoreductase (rxn06076_c0), EC 1.17.4.1
   CDP + trdrd → H2O + dCDP + trdox  (cytosol)
   Genes: ATP_RS00970 and ATP_RS00975

3. ATP:dCMP phosphotransferase (rxn01219_c0), EC 2.7.4.14, 2.7.4.25
   ATP + H+ + dCMP ⇌ ADP + dCDP  (cytosol)
   Genes: ATP_RS00620

4. ATP:deoxyuridine 5'-phosphotransferase (rxn01518_c0), EC 2.7.1.21
   ATP + Deoxyuridine ⇌ ADP + H+ + dUMP  (cytosol)
   Genes: ATP_RS00715

5. 5,10-Methylenetetrahydrofolate:dUMP C-methyltransferase (rxn01520_c0), EC 2.1.1.45
   5-10-Methylenetetrahydrofolate + dUMP → dTMP + Dihydrofolate  (cytosol)
   Genes: ATP_RS01755

6. ATP:thymidine 5'-phosphotransferase (rxn01143_c0), EC 2.7.1.21
   ATP + Thymidine ⇌ ADP + H+ + dTMP  (cytosol)
   Genes: ATP_RS00715

7. ATP:dTMP phosphotransferase (rxn01513_c0), EC 2.7.4.12, 2.7.4.13, 2.7.4.9
   ATP + H+ + dTMP ⇌ ADP + dTDP  (cytosol)
   Genes: ATP_RS02210 and ATP_RS02020

8. dCTP aminohydrolase (dUMP-forming) (rxn05059_c0), EC 3.5.4.30
   PPi + NH3 + H+ + dUMP → 2 H2O + dCTP  (cytosol)

9. uracil hydro-lyase (adding D-ribose 5-phosphate;pseudouridine-5'-phosphate-forming) (rxn00776_c0), EC 3.2.-.-, 4.2.1.70
   Uracil + ribose-5-phosphate → H2O + Pseudouridine 5'-phosphate  (cytosol)
   Genes: (ATP_RS02015 and ATP_RS01785) or (ATP_RS01490 and ATP_RS00625)

10. dUTP nucleotidohydrolase (rxn01519_c0), EC 3.6.1.19, 3.6.1.23
   H2O + dUTP → PPi + 2 H+ + dUMP  (cytosol)
   Genes: ATP_RS01270

11. 2'-Deoxyuridine 5'-diphosphate:oxidized-thioredoxin 2'-oxidoreductase (rxn06075_c0), EC 1.17.4.1
   UDP + trdrd → H2O + dUDP + trdox  (cytosol)
   Genes: ATP_RS00970 and ATP_RS00975

12. ATP:UMP phosphotransferase (rxn00119_c0), EC 2.7.4.14, 2.7.4.22, 2.7.4.4
   ADP + UDP → ATP + H+ + UMP  (cytosol)

13. UTP:uridine 5'-phosphotransferase (rxn00712_c0), EC 2.7.1.48
   UDP + H+ + UMP → UTP + Uridine  (cytosol)

14. UTP:L-glutamine amido-ligase (ADP-forming) (rxn00412_c0), EC 6.3.4.2
   H2O + ATP + L-Glutamine + UTP → ADP + Phosphate + L-Glutamate + CTP + 2 H+  (cytosol)
   Genes: ATP_RS00250

15. UTP:ammonia ligase(ADP-forming) (rxn00410_c0), EC 6.3.4.2
   ATP + NH3 + UTP ⇌ ADP + Phosphate + CTP + 2 H+  (cytosol)
   Genes: ATP_RS00250

16. UTP:cytidine 5'-phosphotransferase (rxn00368_c0), EC 2.7.1.48
   UDP + CMP + H+ → UTP + Cytidine  (cytosol)

17. ITP:cytidine 5'-phosphotransferase (rxn00707_c0), EC 2.7.1.48
   ITP + Cytidine ⇌ CMP + H+ + IDP  (cytosol)
   Genes: ATP_RS00620

18. (S)-Dihydroorotate amidohydrolase (rxn01465_c0), EC 3.5.2.3
   H+ + N-Carbamoyl-L-aspartate → H2O + S-Dihydroorotate  (cytosol)

19. (S)-dihydroorotate:fumarate oxidoreductase (rxn01360_c0), EC 1.3.3.1, 1.3.98.1
   O2 + S-Dihydroorotate → H2O2 + Orotate  (cytosol)

20. Orotidine-5'-phosphate:diphosphate phospho-alpha-D-ribosyl-transferase (rxn01362_c0), EC 2.4.2.10
   PRPP + Orotate → PPi + H+ + Orotidylic acid  (cytosol)

21. orotidine-5'-phosphate carboxy-lyase (UMP-forming) (rxn00710_c0), EC 4.1.1.23
   H+ + Orotidylic acid → CO2 + UMP  (cytosol)

22. CTP diphosphohydrolase (diphosphate-forming) (rxn00367_c0), EC 3.6.1.-, 3.6.1.65, 3.6.1.8
   PPi + CMP + 2 H+ → H2O + CTP  (cytosol)

Genes: ATP_RS00620, ATP_RS00715, ATP_RS02015, ATP_RS01785, ATP_RS01490, ATP_RS00625, ATP_RS00250, ATP_RS00970, ATP_RS00975, ATP_RS01270, ATP_RS02210, ATP_RS02020, ATP_RS01755